# Vitamin B6 metabolism - Pseudoduganella umbonata
KEGG pathway mum00750
Organism: Pseudoduganella umbonata (Prokaryotes > Bacteria > Betaproteobacteria > Pseudoduganella)
Projected from a reference pathway through KEGG orthologs, so not all of it need apply to this organism.
Class: Metabolism > Metabolism of cofactors and vitamins

[Pyridoxal phosphate biosynthesis, erythrose-4P => pyridoxal-P (module M00124, partly present)]
(1) D-Erythrose 4-phosphate <=> 4-Phospho-D-erythronate. Reaction R01825. No gene is listed for this step.
(2) 4-Phospho-D-erythronate <=> 2-Oxo-3-hydroxy-4-phosphobutanoate. Reaction R04210. No gene is listed for this step.
(3) 2-Oxo-3-hydroxy-4-phosphobutanoate <=> O-Phospho-4-hydroxy-L-threonine. O-Phospho-4-hydroxy-L-threonine + 2-Oxoglutarate <=> 2-Oxo-3-hydroxy-4-phosphobutanoate + L-Glutamate (R05085, EC 2.6.1.52). Catalysed by phosphoserine aminotransferase: serC (FCL38_27665).
(4) O-Phospho-4-hydroxy-L-threonine => 2-Amino-3-oxo-4-phosphonooxybutyrate. O-Phospho-4-hydroxy-L-threonine + NAD+ <=> 2-Amino-3-oxo-4-phosphonooxybutyrate + NADH + H+ (R05681, EC 1.1.1.262). Catalysed by 4-hydroxythreonine-4-phosphate dehydrogenase: pdxA (FCL38_18140).
(5) 2-Amino-3-oxo-4-phosphonooxybutyrate => 3-Amino-2-oxopropyl phosphate. 2-Amino-3-oxo-4-phosphonooxybutyrate <=> 3-Amino-2-oxopropyl phosphate + CO2 (R07406, EC 1.1.1.262). Catalysed by 4-hydroxythreonine-4-phosphate dehydrogenase: pdxA.
(6) 3-Amino-2-oxopropyl phosphate => Pyridoxine phosphate. 3-Amino-2-oxopropyl phosphate + 1-Deoxy-D-xylulose 5-phosphate <=> Pyridoxine phosphate + Orthophosphate + 2 H2O (R05838, EC 2.6.99.2). Catalysed by pyridoxine 5-phosphate synthase: pdxJ (FCL38_11065).
(7) Pyridoxine phosphate => Pyridoxal phosphate. Reaction R00278. No gene is listed for this step.

[Further reactions]
O-Phospho-4-hydroxy-L-threonine => 4-Hydroxy-L-threonine. O-Phospho-4-hydroxy-L-threonine + H2O <=> 4-Hydroxy-L-threonine + Orthophosphate (R05086, EC 4.2.3.1). Catalysed by threonine synthase: FCL38_06555.
Pyridoxine <=> Pyridoxal. Pyridoxine + NADP+ <=> Pyridoxal + NADPH + H+ (R01708, EC 1.1.1.65). Catalysed by pyridoxine 4-dehydrogenase: FCL38_17015.
